KDO(2)-lipid A biosynthesis in Marinobacter nitratireducens

Class: Glycolipid biosynthesis. Proteins placed by automatic annotation (unreviewed entries).

Sub-pathway: KDO(2)-lipid A from CMP-3-deoxy-D-manno-octulosonate and lipid IV(A)
Step 3 of 4: Kdo2-lipid IVA acyltransferase (EC 2.3.1.241). Genes: lpxL (D777_00272, A0A072MXQ1)
  an alpha-Kdo-(2->4)-alpha-Kdo-(2->6)-lipid IVA + a fatty acyl-[ACP] = an alpha-Kdo-(2->4)-alpha-Kdo-(2->6)-(acyl)-lipid IVA + holo-[ACP] [RHEA:69396]

Not placed at a step:
Other members. Genes: acpP (D777_00669, A0A072NFZ5)
